A KEGG organism pathway
Organism: Rhodanobacter glycinis (Prokaryotes > Bacteria > other Gammaproteobacteria > Rhodanobacter)
The steps and any description are KEGG's general ones. This genome's genes are matched to them by orthology.
Only part of this genome's gene assignments is listed here.

## Reaction sequence 1
1. Oxaloacetate + Acetyl-CoA <=> Citrate. Citrate + CoA <=> Acetyl-CoA + H2O + Oxaloacetate (R00351, EC 2.3.3.1, 2.3.3.5). Catalysed by citrate synthase: CS053_15130; 2-methylcitrate synthase: prpC (CS053_01920), prpC (CS053_12625).
2. Citrate <=> Isocitrate. Citrate <=> cis-Aconitate + H2O (R01325, EC 4.2.1.3). Catalysed by aconitate hydratase A / 2-methylisocitrate dehydratase: acnA (CS053_11235). Then: Isocitrate <=> cis-Aconitate + H2O (R01900, EC 4.2.1.3). Catalysed by aconitate hydratase A / 2-methylisocitrate dehydratase: acnA. Alternatively: Citrate <=> Isocitrate (R01324, EC 4.2.1.3). Catalysed by aconitate hydratase A / 2-methylisocitrate dehydratase: acnA.
3. Isocitrate => 2-Oxoglutarate. Isocitrate + NADP+ <=> Oxalosuccinate + NADPH + H+ (R01899, EC 1.1.1.42). Catalysed by isocitrate dehydrogenase: CS053_17470. Then: Oxalosuccinate <=> 2-Oxoglutarate + CO2 (R00268, EC 1.1.1.42). Catalysed by isocitrate dehydrogenase: CS053_17470. Alternatively: Isocitrate + NADP+ <=> 2-Oxoglutarate + CO2 + NADPH + H+ (R00267, EC 1.1.1.42). Catalysed by isocitrate dehydrogenase: CS053_17470. Alternatively: Isocitrate + NAD+ <=> 2-Oxoglutarate + CO2 + NADH + H+ (R00709, EC 1.1.1.41). Catalysed by isocitrate dehydrogenase (NAD+): CS053_07480.

## Reaction sequence 2 (genes listed for only part of it)
1. 2-Oxoglutarate + Enzyme N6-(lipoyl)lysine => [Dihydrolipoyllysine-residue succinyltransferase] S-succinyldihydrolipoyllysine. Reaction R00621 then R03316 or R01700.
2. [Dihydrolipoyllysine-residue succinyltransferase] S-succinyldihydrolipoyllysine <=> Succinyl-CoA + Enzyme N6-(dihydrolipoyl)lysine. Succinyl-CoA + Enzyme N6-(dihydrolipoyl)lysine <=> CoA + [Dihydrolipoyllysine-residue succinyltransferase] S-succinyldihydrolipoyllysine (R02570, EC 2.3.1.61). Catalysed by 2-oxoglutarate dehydrogenase E2 component (dihydrolipoamide succinyltransferase): odhB (CS053_09390).
3. Enzyme N6-(dihydrolipoyl)lysine <=> Enzyme N6-(lipoyl)lysine. Enzyme N6-(dihydrolipoyl)lysine + NAD+ <=> Enzyme N6-(lipoyl)lysine + NADH + H+ (R07618, EC 1.8.1.4). Catalysed by dihydrolipoyl dehydrogenase: lpdA (CS053_03245), lpdA (CS053_09385).
4. Succinyl-CoA <=> Succinate. ATP + Succinate + CoA <=> ADP + Orthophosphate + Succinyl-CoA (R00405, EC 6.2.1.5). Catalysed by succinyl-CoA synthetase alpha subunit: sucD (CS053_04115); succinyl-CoA synthetase beta subunit: sucC (CS053_04110).
5. Succinate <=> Fumarate. Quinone + Succinate <=> Hydroquinone + Fumarate (R02164, EC 1.3.5.1). Catalysed by succinate dehydrogenase flavoprotein subunit: CS053_08995; succinate dehydrogenase cytochrome b subunit: sdhC (CS053_08985); succinate dehydrogenase membrane anchor subunit: sdhD (CS053_08990).
6. Fumarate <=> (S)-Malate. Reaction R01082.
7. (S)-Malate <=> Oxaloacetate. (S)-Malate + NAD+ <=> Oxaloacetate + NADH + H+ (R00342, EC 1.1.1.37). Catalysed by malate dehydrogenase: CS053_12660.

## Reaction sequence 3
1. Pyruvate + Thiamin diphosphate => 2-(alpha-Hydroxyethyl)thiamine diphosphate. Pyruvate + Thiamin diphosphate <=> 2-(alpha-Hydroxyethyl)thiamine diphosphate + CO2 (R00014, EC 1.2.4.1). Catalysed by pyruvate dehydrogenase E1 component: aceE (CS053_03115).
2. 2-(alpha-Hydroxyethyl)thiamine diphosphate + Enzyme N6-(lipoyl)lysine <=> [Dihydrolipoyllysine-residue acetyltransferase] S-acetyldihydrolipoyllysine + Thiamin diphosphate (R03270, EC 1.2.4.1). Catalysed by pyruvate dehydrogenase E1 component: aceE.
3. [Dihydrolipoyllysine-residue acetyltransferase] S-acetyldihydrolipoyllysine <=> Acetyl-CoA + Enzyme N6-(dihydrolipoyl)lysine. Acetyl-CoA + Enzyme N6-(dihydrolipoyl)lysine <=> CoA + [Dihydrolipoyllysine-residue acetyltransferase] S-acetyldihydrolipoyllysine (R02569, EC 2.3.1.12). Catalysed by pyruvate dehydrogenase E2 component (dihydrolipoyllysine-residue acetyltransferase): aceF (CS053_03235).
* Alternative to steps 1-3: Pyruvate => Acetyl-CoA. Pyruvate + CoA + NAD+ <=> Acetyl-CoA + CO2 + NADH + H+ (R00209, EC 1.2.1.104). Catalysed by pyruvate dehydrogenase E1 component: aceE; dihydrolipoyl dehydrogenase: lpdA; pyruvate dehydrogenase E2 component (dihydrolipoyllysine-residue acetyltransferase): aceF.
4. Enzyme N6-(dihydrolipoyl)lysine <=> Enzyme N6-(lipoyl)lysine. Reaction R07618 (lpdA), as in step 3 of reaction sequence 2.

## Further reactions
* Oxaloacetate => Phosphoenolpyruvate. GTP + Oxaloacetate <=> GDP + Phosphoenolpyruvate + CO2 (R00431, EC 4.1.1.32). Catalysed by phosphoenolpyruvate carboxykinase (GTP): CS053_03740.
* Oxaloacetate => Phosphoenolpyruvate. ITP + Oxaloacetate <=> IDP + Phosphoenolpyruvate + CO2 (R00726, EC 4.1.1.32). Catalysed by phosphoenolpyruvate carboxykinase (GTP): CS053_03740.

This pathway is Citrate cycle (TCA cycle) - Rhodanobacter glycinis.
KEGG pathway rgl00020
Class: Metabolism > Carbohydrate metabolism

The citrate cycle (TCA cycle, Krebs cycle) is an important aerobic pathway for the final steps of the oxidation of carbohydrates and fatty acids. The cycle starts with acetyl-CoA, the activated form of acetate, derived from glycolysis and pyruvate oxidation for carbohydrates and from beta oxidation of fatty acids. The two-carbon acetyl group in acetyl-CoA is transferred to the four-carbon compound of oxaloacetate to form the six-carbon compound of citrate. In a series of reactions two carbons in citrate are oxidized to CO2 and the reaction pathway supplies NADH for use in the oxidative phosphorylation and other metabolic processes. The pathway also supplies important precursor metabolites including 2-oxoglutarate. At the end of the cycle the remaining four-carbon part is transformed back to oxaloacetate. According to the genome sequence data, many organisms seem to lack genes for the full cycle, but contain genes for specific segments.

## Modules complete in this genome
* Citrate cycle, first carbon oxidation, oxaloacetate => 2-oxoglutarate (M00010)
* Citrate cycle, second carbon oxidation, 2-oxoglutarate => oxaloacetate (M00011)
* Gluconeogenesis, oxaloacetate => fructose-6P (M00003)
* Pyruvate oxidation, pyruvate => acetyl-CoA (M00307)
* Methylcitrate cycle (M00982)
